Arginine and proline metabolism - Parazoarcus communis
KEGG pathway acom00330
Organism: Parazoarcus communis (Prokaryotes > Bacteria > Betaproteobacteria > Parazoarcus)
The steps and any description are KEGG's general ones. This genome's genes are matched to them by orthology.
Class: Metabolism > Amino acid metabolism

Proline biosynthesis, glutamate => proline (module M00015, complete in this genome)
Step 1: L-Glutamate => L-Glutamyl 5-phosphate. ATP + L-Glutamate <=> ADP + L-Glutamyl 5-phosphate (R00239, EC 2.7.2.11). Catalysed by glutamate 5-kinase: CEW83_10315.
Step 2: L-Glutamyl 5-phosphate => L-Glutamate 5-semialdehyde. L-Glutamate 5-semialdehyde + Orthophosphate + NADP+ <=> L-Glutamyl 5-phosphate + NADPH + H+ (R03313, EC 1.2.1.41). Catalysed by glutamate-5-semialdehyde dehydrogenase: CEW83_20285.
Step 3: L-Glutamate 5-semialdehyde <=> (S)-1-Pyrroline-5-carboxylate. L-Glutamate 5-semialdehyde <=> (S)-1-Pyrroline-5-carboxylate + H2O (R03314). Non-enzymatic.
Step 4: (S)-1-Pyrroline-5-carboxylate <=> L-Proline. L-Proline + NADP+ <=> (S)-1-Pyrroline-5-carboxylate + NADPH + H+ (R01251, EC 1.5.1.2). Catalysed by pyrroline-5-carboxylate reductase: CEW83_13345.

Proline degradation, proline => glutamate (module M00970, complete in this genome)
Step 1: L-Proline => (S)-1-Pyrroline-5-carboxylate. L-Proline + Quinone <=> (S)-1-Pyrroline-5-carboxylate + Hydroquinone (R01253, EC 1.5.5.2). Catalysed by RHH-type transcriptional regulator, proline utilization regulon repressor / proline dehydrogenase / delta 1-pyrroline-5-carboxylate dehydrogenase: putA (CEW83_17120).
Step 2: (S)-1-Pyrroline-5-carboxylate <=> L-Glutamate 5-semialdehyde. L-Glutamate 5-semialdehyde <=> (S)-1-Pyrroline-5-carboxylate + H2O (R03314). Non-enzymatic.
Step 3: L-Glutamate 5-semialdehyde => L-Glutamate. L-Glutamate 5-semialdehyde + NADP+ + H2O <=> L-Glutamate + NADPH + H+ (R13148, EC 1.2.1.88). Catalysed by RHH-type transcriptional regulator, proline utilization regulon repressor / proline dehydrogenase / delta 1-pyrroline-5-carboxylate dehydrogenase: putA.

Proline metabolism (module M00972, partly present)
Step 1: L-Ornithine <=> L-Glutamate 5-semialdehyde. L-Ornithine + 2-Oxoglutarate <=> L-Glutamate 5-semialdehyde + L-Glutamate (R00667, EC 2.6.1.13). Catalysed by ornithine--oxo-acid transaminase: rocD (CEW83_16810).
Step 2: L-Glutamate 5-semialdehyde <=> (S)-1-Pyrroline-5-carboxylate. L-Glutamate 5-semialdehyde <=> (S)-1-Pyrroline-5-carboxylate + H2O (R03314). Non-enzymatic.
Step 3: (S)-1-Pyrroline-5-carboxylate <=> L-Proline. L-Proline + NAD+ <=> (S)-1-Pyrroline-5-carboxylate + NADH + H+ (R01248, EC 1.5.1.2). Catalysed by pyrroline-5-carboxylate reductase: CEW83_13345. Alternatively: Reaction R01251 (CEW83_13345), as in step 4 of module M00015.
Step 4: L-Proline => (S)-1-Pyrroline-5-carboxylate. Reaction R01253 (putA), as in step 1 of module M00970.

Polyamine biosynthesis, arginine => agmatine => putrescine => spermidine (module M00133, partly present)
Step 1: L-Arginine => Agmatine. L-Arginine <=> Agmatine + CO2 (R00566, EC 4.1.1.19). Catalysed by arginine decarboxylase: CEW83_19480.
Step 2: Agmatine => Putrescine. Agmatine + H2O <=> Putrescine + Urea (R01157, EC 3.5.3.11). Catalysed by agmatinase: speB (CEW83_05455).
Step 3: New starting compound: S-Adenosyl-L-methionine => S-Adenosylmethioninamine. Reaction R00178. No gene is listed for this step.
Step 4: S-Adenosylmethioninamine + Putrescine => Spermidine. S-Adenosylmethioninamine + Putrescine <=> 5'-Methylthioadenosine + Spermidine (R01920, EC 2.5.1.16). Catalysed by spermidine synthase: CEW83_01550, CEW83_06055.

Further reactions
* N4-Acetylaminobutanal => 4-Acetamidobutanoate. N4-Acetylaminobutanal + NAD+ + H2O <=> 4-Acetamidobutanoate + NADH + H+ (R05050, EC 1.2.1.3). Catalysed by aldehyde dehydrogenase (NAD+): CEW83_06495.
* 4-Guanidinobutanamide => 4-Guanidinobutanoate. 4-Guanidinobutanamide + H2O <=> 4-Guanidinobutanoate + Ammonia (R03180, EC 3.5.1.4). Catalysed by amidase: CEW83_00900, CEW83_03690, amiE (CEW83_15685).
* 4-Aminobutyraldehyde => 4-Aminobutanoate. 4-Aminobutyraldehyde + NADP+ + H2O <=> 4-Aminobutanoate + NADPH + H+ (R01986, EC 1.2.1.3). Catalysed by aldehyde dehydrogenase (NAD+): CEW83_06495.
* 4-Aminobutyraldehyde => 4-Aminobutanoate. 4-Aminobutyraldehyde + NAD+ + H2O <=> 4-Aminobutanoate + NADH + H+ (R02549, EC 1.2.1.3). Catalysed by aldehyde dehydrogenase (NAD+): CEW83_06495.
* Creatine => Urea + Sarcosine. Creatine + H2O <=> Sarcosine + Urea (R01566, EC 3.5.3.3). Catalysed by creatinase: CEW83_15360.
* Creatinine <=> Creatine. Creatinine + H2O <=> Creatine (R01884, EC 3.5.2.10). Catalysed by creatinine amidohydrolase: CEW83_07515.
* Creatinine => N-Methylhydantoin. Creatinine + H2O <=> N-Methylhydantoin + Ammonia (R02922, EC 3.5.4.21). Catalysed by cytosine/creatinine deaminase: CEW83_05625.
* L-Glutamate 5-semialdehyde => L-Glutamate. L-Glutamate 5-semialdehyde + NAD+ + H2O <=> L-Glutamate + NADH + H+ (R00245, EC 1.2.1.88). Catalysed by RHH-type transcriptional regulator, proline utilization regulon repressor / proline dehydrogenase / delta 1-pyrroline-5-carboxylate dehydrogenase: putA.
* (S)-1-Pyrroline-5-carboxylate => L-Glutamate. (S)-1-Pyrroline-5-carboxylate + NAD+ + 2 H2O <=> L-Glutamate + NADH + H+ (R00707, EC 1.2.1.88). Catalysed by RHH-type transcriptional regulator, proline utilization regulon repressor / proline dehydrogenase / delta 1-pyrroline-5-carboxylate dehydrogenase: putA.
* L-1-Pyrroline-3-hydroxy-5-carboxylate => Hydroxyproline. Hydroxyproline + NAD+ <=> L-1-Pyrroline-3-hydroxy-5-carboxylate + NADH + H+ (R03291, EC 1.5.1.2). Catalysed by pyrroline-5-carboxylate reductase: CEW83_13345.
* L-1-Pyrroline-3-hydroxy-5-carboxylate => Hydroxyproline. Hydroxyproline + NADP+ <=> L-1-Pyrroline-3-hydroxy-5-carboxylate + NADPH + H+ (R03293, EC 1.5.1.2). Catalysed by pyrroline-5-carboxylate reductase: CEW83_13345.
* L-4-Hydroxyglutamate semialdehyde => L-erythro-4-Hydroxyglutamate. L-erythro-4-Hydroxyglutamate + NADH + H+ <=> L-4-Hydroxyglutamate semialdehyde + NAD+ + H2O (R05051, EC 1.2.1.88). Catalysed by RHH-type transcriptional regulator, proline utilization regulon repressor / proline dehydrogenase / delta 1-pyrroline-5-carboxylate dehydrogenase: putA.
* L-erythro-4-Hydroxyglutamate => (4R)-4-Hydroxy-2-oxoglutarate. D-Aspartate + (4R)-4-Hydroxy-2-oxoglutarate <=> Oxaloacetate + L-erythro-4-Hydroxyglutamate (R05053, EC 2.6.1.21). Catalysed by D-alanine transaminase: CEW83_15230.
* L-1-Pyrroline-3-hydroxy-5-carboxylate => L-erythro-4-Hydroxyglutamate. L-1-Pyrroline-3-hydroxy-5-carboxylate + NAD+ + 2 H2O <=> L-erythro-4-Hydroxyglutamate + NADH + H+ (R04444, EC 1.2.1.88). Catalysed by RHH-type transcriptional regulator, proline utilization regulon repressor / proline dehydrogenase / delta 1-pyrroline-5-carboxylate dehydrogenase: putA.
* L-1-Pyrroline-3-hydroxy-5-carboxylate => L-erythro-4-Hydroxyglutamate. L-1-Pyrroline-3-hydroxy-5-carboxylate + NADP+ + 2 H2O <=> L-erythro-4-Hydroxyglutamate + NADPH + H+ (R04445, EC 1.2.1.88). Catalysed by RHH-type transcriptional regulator, proline utilization regulon repressor / proline dehydrogenase / delta 1-pyrroline-5-carboxylate dehydrogenase: putA.
* Peptide => L-Proline. Peptide + H2O <=> L-Proline + Peptide (R00135, EC 3.4.11.5). Catalysed by proline iminopeptidase: pip (CEW83_14820).

Compounds on the reference map, across all species
Peptide; S-Adenosyl-L-methionine; Pyruvate; L-Glutamate; Glyoxylate; L-Arginine; L-Ornithine; Urea; Putrescine; L-Proline; Agmatine; Sarcosine; p-Coumaroyl-CoA; Creatine; Spermidine; 4-Aminobutanoate; Feruloyl-CoA; 5-Aminopentanoate; N-Carbamoylputrescine; L-Aspartate 4-semialdehyde; Nitric oxide; 4-Aminobutyraldehyde; Guanidinoacetate; Spermine; D-Proline; Creatinine; Homocarnosine; 1,3-Diaminopropane; 4-Guanidinobutanoate; N-Carbamoylsarcosine; 5-Amino-2-oxopentanoic acid; S-Adenosylmethioninamine; Hydroxyproline; L-Glutamate 5-semialdehyde; N-Acetyl-L-glutamate 5-semialdehyde; Nopaline; Phosphocreatine; N-Methylhydantoin; 4-Guanidinobutanal; N-Acetylputrescine; 4-Acetamidobutanoate; 4-Guanidinobutanamide; Phosphoguanidinoacetate; L-Glutamyl 5-phosphate; N2-Succinyl-L-arginine; Norspermidine; N2-Succinyl-L-ornithine; 1-Pyrroline-2-carboxylate; 5-Guanidino-2-oxopentanoate; (S)-1-Pyrroline-5-carboxylate; Octopine; L-1-Pyrroline-3-hydroxy-5-carboxylate; trans-3-Hydroxy-L-proline; N-Succinyl-L-glutamate; N-Succinyl-L-glutamate 5-semialdehyde; N(omega)-Hydroxyarginine; N4-Acetylaminobutanal; L-4-Hydroxyglutamate semialdehyde; L-Arginine phosphate; (4R)-4-Hydroxy-2-oxoglutarate; L-erythro-4-Hydroxyglutamate; Feruloylputrescine; gamma-L-Glutamylputrescine; gamma-Glutamyl-gamma-aminobutyraldehyde; 4-(L-gamma-Glutamylamino)butanoate; Carboxyspermidine; Carboxynorspermidine; p-Coumaroylputrescine; cis-3-Hydroxy-L-proline; N1-(3-Aminopropyl)agmatine; N1-[(S)-3-amino-3-carboxypropyl]agmatine

Modules complete in this genome
* Proline biosynthesis, glutamate => proline (M00015)
* Proline degradation, proline => glutamate (M00970)

Related pathways
* Citrate cycle (TCA cycle); Arginine biosynthesis; Alanine, aspartate and glutamate metabolism; Glycine, serine and threonine metabolism; Cysteine and methionine metabolism; Lysine degradation; beta-Alanine metabolism; D-Amino acid metabolism; Glutathione metabolism; Glyoxylate and dicarboxylate metabolism; Butanoate metabolism; Pantothenate and CoA biosynthesis
